# Protein processing in endoplasmic reticulum - Puccinia triticina (wheat leaf rust)
KEGG pathway ptrc04141
Organism: Puccinia triticina (wheat leaf rust) (Eukaryotes > Fungi > Basidiomycetes > Pucciniomycetes)
Genes are placed on KEGG's reference pathway by orthology. The organism may not use every step.
Class: Genetic Information Processing > Folding, sorting and degradation

The endoplasmic reticulum (ER) is a subcellular organelle where proteins are folded with the help of lumenal chaperones. Newly synthesized peptides enter the ER via the sec61 pore and are glycosylated. Correctly folded proteins are packaged into transport vesicles that shuttle them to the Golgi complex. Misfolded proteins are retained within the ER lumen in complex with molecular chaperones. Proteins that are terminally misfolded bind to BiP and are directed toward degradation through the proteasome in a process called ER-associated degradation (ERAD). Accumulation of misfolded proteins in the ER causes ER stress and activates a signaling pathway called the unfolded protein response (UPR). In certain severe situations, however, the protective mechanisms activated by the UPR are not sufficient to restore normal ER function and cells die by apoptosis.

Interactions and regulation (reference wiring, genes placed by orthology)
- Key: -> activation, -| inhibition, => induced expression, =| repressed expression, --- binding, -+- dissociation, ..> indirect effect, -/- lost interaction, ... state change.
- PtA15_5A74 [SEC13]/PtA15_3A833 [SEC31] --- PtA15_2A753 [SEC23]/PtA15_2A129 [SEC24]/PtA15_2A40 [SEC24]; PtA15_10A404 [SAR1]
- PtA15_3A24 [PREB] -> PtA15_10A404 [SAR1]
- PtA15_11A629 [BCAP31] --- PtA15_12A479 [SEC61A]/PtA15_13A415 [SEC61B]/PtA15_12A339 [SEC61G]
- PtA15_11A383 [UBXN1_4]/PtA15_3A20 [NSFL1C] --- PtA15_6A235 [VCP]
- PtA15_3A723 [NPLOC4] --- PtA15_6A235 [VCP]

Genes
- PtA15_12A479: uncharacterized protein [K10956]
- PtA15_13A415: uncharacterized protein [K09481]
- PtA15_12A339: uncharacterized protein [K07342]
- PtA15_2A115: uncharacterized protein [K12275]
- PtA15_15A43: uncharacterized protein [K09540]
- PtA15_17A14: uncharacterized protein [K09540]
- PtA15_4A850: uncharacterized protein [K12666]
- PtA15_2A96: uncharacterized protein [K12667]
- PtA15_11A385: uncharacterized protein [K12668]
- PtA15_10A513: uncharacterized protein [K12669]
- PtA15_1A159: uncharacterized protein [K12670]
- PtA15_2A541: uncharacterized protein [K07151; EC 2.4.99.18]
- PtA15_10A529: uncharacterized protein [K01228; EC 3.2.1.106]
- PtA15_11A617: uncharacterized protein [K09486]
- PtA15_15A94: uncharacterized protein [K09490; EC 5.6.1.10]
- PtA15_4A228: uncharacterized protein [K09521]
- PtA15_15A137: uncharacterized protein [K09523]
- PtA15_7A132: uncharacterized protein [K14002]
- PtA15_9A646: uncharacterized protein [K09487]
- PtA15_18A199: uncharacterized protein [K05546; EC 3.2.1.207]
- PtA15_8A338: uncharacterized protein [K08054]
- PtA15_12A504: uncharacterized protein [K01230; EC 3.2.1.113]
- PtA15_16A264: uncharacterized protein [K01230; EC 3.2.1.113]
- PtA15_16A265: uncharacterized protein [K01230; EC 3.2.1.113]
- PtA15_2A412: uncharacterized protein [K01230; EC 3.2.1.113]
- PtA15_3A592: uncharacterized protein [K01230; EC 3.2.1.113]
- PtA15_8A640: uncharacterized protein [K01230; EC 3.2.1.113]
- PtA15_8A702: uncharacterized protein [K01230; EC 3.2.1.113]
- PtA15_8A531: uncharacterized protein [K23741; EC 3.2.1.209]
- PtA15_12A378: uncharacterized protein [K10082]
- PtA15_3A24: uncharacterized protein [K14003]
- PtA15_10A404: uncharacterized protein [K07953; EC 3.6.5.-]
- PtA15_5A74: uncharacterized protein [K14004]
- PtA15_3A833: uncharacterized protein [K14005]
- PtA15_2A753: uncharacterized protein [K14006]
- PtA15_2A129: uncharacterized protein [K14007]
- PtA15_2A40: uncharacterized protein [K14007]
- PtA15_14A294: uncharacterized protein [K11718; EC 2.4.1.-]
- PtA15_18A282: uncharacterized protein [K10084]
- PtA15_11A581: uncharacterized protein [K09580; EC 5.3.4.1]
- PtA15_2A538: uncharacterized protein [K09584; EC 5.3.4.1]
- PtA15_9A285: uncharacterized protein [K09584; EC 5.3.4.1]
- PtA15_15A222: uncharacterized protein [K13996; EC 5.3.4.1]
- PtA15_9A391: uncharacterized protein [K13996; EC 5.3.4.1]
- PtA15_11A629: uncharacterized protein [K14009]
- PtA15_8A549: uncharacterized protein [K11519]
- PtA15_5A739: uncharacterized protein [K13989]
- PtA15_11A383: uncharacterized protein [K24348]
- PtA15_3A20: uncharacterized protein [K14012]
- PtA15_6A235: uncharacterized protein [K13525]
- PtA15_3A723: uncharacterized protein [K14015]
- PtA15_5A572: uncharacterized protein [K03283]
- PtA15_7A779: uncharacterized protein [K03283]
- PtA15_10A222: uncharacterized protein [K09503]
- PtA15_6A423: uncharacterized protein [K09503]
- PtA15_8A772: uncharacterized protein [K09518]
- PtA15_10A63: uncharacterized protein [K04079]
- PtA15_3A691: uncharacterized protein [K09562]
- PtA15_13A4: uncharacterized protein [K13993]
- PtA15_15A290: uncharacterized protein [K13993]
- PtA15_4A430: uncharacterized protein [K13993]
- PtA15_7A607: uncharacterized protein [K13719; EC 3.1.2.-]
- PtA15_11A685: uncharacterized protein [K14018]
- PtA15_12A576: uncharacterized protein [K10839]
- PtA15_8A403: uncharacterized protein [K04523]
- PtA15_12A419: uncharacterized protein [K11863; EC 3.4.22.-]
- PtA15_6A28: uncharacterized protein [K10597; EC 2.3.2.27]
- PtA15_2A360: uncharacterized protein [K03237]
- PtA15_7A768: uncharacterized protein [K08852; EC 2.7.11.1, 3.1.26.-]
- PtA15_14A347: uncharacterized protein [K10661; EC 2.3.2.27]
- PtA15_13A441: uncharacterized protein [K04554; EC 2.3.2.23]
- PtA15_14A224: uncharacterized protein [K04554; EC 2.3.2.23]
- PtA15_6A645: uncharacterized protein [K10575; EC 2.3.2.23]
- PtA15_13A438: uncharacterized protein [K04555; EC 2.3.2.23]
- PtA15_18A28: uncharacterized protein [K14022]
- PtA15_10A53: uncharacterized protein [K10601; EC 2.3.2.27]
- PtA15_5A419: uncharacterized protein [K14026]
- PtA15_2A845: uncharacterized protein [K06689; EC 2.3.2.23]
- PtA15_6A509: uncharacterized protein [K03868; EC 2.3.2.32]
- PtA15_8A735: uncharacterized protein [K03868; EC 2.3.2.32]
- PtA15_9A607: uncharacterized protein [K03094]
